MapMan bin: Lipid metabolism > fatty acid biosynthesis > mitochondrial fatty acid synthase (mtFAS) system > ketoacyl-ACP synthase (mtKAS)
Species: Physcomitrium patens
Database: MapMan bin assignment (PLAZA 5.0)
Identifier: 5.1.5.5
Parent bin: Lipid metabolism > fatty acid biosynthesis > mitochondrial fatty acid synthase (mtFAS) system

Genes assigned to this bin (1):
- LOC112290212 (3-oxoacyl-[acyl-carrier-protein] synthase, mitochondrial)
